Organism: Proteiniphilum saccharofermentans. Proteins placed by automatic annotation (unreviewed entries).

Sub-pathway: chorismate from D-erythrose 4-phosphate and phosphoenolpyruvate
Step 3 of 7: 3-dehydroquinate dehydratase (EC 4.2.1.10). Genes: aroQ (PSM36_0572, A0A1R3T020)
  3-dehydroquinate = 3-dehydroshikimate + H2O [RHEA:21096]
Step 5 of 7: shikimate kinase (EC 2.7.1.71). Genes: aroK (PSM36_0670, A0A1R3SX09)
  shikimate + ATP = 3-phosphoshikimate + ADP + H(+) [RHEA:13121]
Step 6 of 7: 3-phosphoshikimate 1-carboxyvinyltransferase (EC 2.5.1.19). Genes: aroA (PSM36_0230, A0A1R3SRP1)
  3-phosphoshikimate + phosphoenolpyruvate = 5-O-(1-carboxyvinyl)-3-phosphoshikimate + phosphate [RHEA:21256]
Step 7 of 7: chorismate synthase (EC 4.2.3.5). Genes: aroC (PSM36_1345, A0A1R3T4F4)
  5-O-(1-carboxyvinyl)-3-phosphoshikimate = chorismate + phosphate [RHEA:21020]

Pathway: chorismate biosynthesis (metabolic intermediate biosynthesis) in Proteiniphilum saccharofermentans.
